Organism: Lacipirellula parvula. Proteins placed by automatic annotation (unreviewed entries).

Sub-pathway: 7,8-dihydroneopterin triphosphate from GTP
Step 1 of 1: GTP cyclohydrolase I (EC 3.5.4.16). Genes: folE (PLANPX_2306, A0A5K7X7I1)
  GTP + H2O = 7,8-dihydroneopterin 3'-triphosphate + formate + H(+) [RHEA:17473]

Pathway: 7,8-dihydroneopterin triphosphate biosynthesis (cofactor biosynthesis) in Lacipirellula parvula.
